L-rhamnose metabolism in Cognatiyoonia sediminum

Class: Carbohydrate metabolism. Proteins placed by automatic annotation (unreviewed entries).

Member: L-rhamnose mutarotase (EC 5.1.3.32). Genes: rhaM (SAMN05444003_0331, A0A1M5LK06)
  alpha-L-rhamnose = beta-L-rhamnose [RHEA:25584]
